Glycolysis in Toxoplasma gondii ME49

Class: Carbohydrate degradation. Proteins placed by automatic annotation (unreviewed entries).

Sub-pathway: D-glyceraldehyde 3-phosphate and glycerone phosphate from D-glucose
Step 1 of 4: hexokinase (EC 2.7.1.1). Genes: TGME49_265450 (S8F2H3)
  a D-hexose + ATP = a D-hexose 6-phosphate + ADP + H(+) [RHEA:22740]
  D-fructose + ATP = D-fructose 6-phosphate + ADP + H(+) [RHEA:16125]
Step 2 of 4: glucose-6-phosphate isomerase (EC 5.3.1.9). Genes: GPI (TGME49_283780, S8FBB6)
  alpha-D-glucose 6-phosphate = beta-D-fructose 6-phosphate [RHEA:11816]
Step 3 of 4: diphosphate--fructose-6-phosphate 1-phosphotransferase (EC 2.7.1.90). Genes: PFKII (TGME49_226960, A0A125YKV6)
  beta-D-fructose 6-phosphate + diphosphate = beta-D-fructose 1,6-bisphosphate + phosphate + H(+) [RHEA:13613]
Step 3 of 4: 6-phosphofructokinase (EC 2.7.1.11); diphosphate--fructose-6-phosphate 1-phosphotransferase (EC 2.7.1.90). Genes: TGME49_240890 (A0A125YZ29)
  beta-D-fructose 6-phosphate + ATP = beta-D-fructose 1,6-bisphosphate + ADP + H(+) [RHEA:16109]
  beta-D-fructose 6-phosphate + diphosphate = beta-D-fructose 1,6-bisphosphate + phosphate + H(+) [RHEA:13613]
Step 4 of 4: fructose-bisphosphate aldolase (EC 4.1.2.13). Genes: TGME49_236050 (S8EZM9), TGME49_321900 (S8G8F3), TGME49_236040 (A0A125YGE6)
  beta-D-fructose 1,6-bisphosphate = D-glyceraldehyde 3-phosphate + dihydroxyacetone phosphate [RHEA:14729]

Sub-pathway: D-glyceraldehyde 3-phosphate from glycerone phosphate
Step 1 of 1: triose-phosphate isomerase (EC 5.3.1.1). Genes: TPI-I (TGME49_225930, A0A125YV68)
  D-glyceraldehyde 3-phosphate = dihydroxyacetone phosphate [RHEA:18585]

Sub-pathway: pyruvate from D-glyceraldehyde 3-phosphate
Step 1 of 5: glyceraldehyde-3-phosphate dehydrogenase (phosphorylating) (EC 1.2.1.12); glyceraldehyde-3-phosphate dehydrogenase (NAD(P)(+)) (phosphorylating) (EC 1.2.1.59). Genes: GAPDH1 (TGME49_289690, A0A125YJ40)
  D-glyceraldehyde 3-phosphate + phosphate + NAD(+) = (2R)-3-phospho-glyceroyl phosphate + NADH + H(+) [RHEA:10300]
Step 2 of 5: phosphoglycerate kinase (EC 2.7.2.3). Genes: PGKII (TGME49_222020, S8FB50), PGKI (TGME49_318230, A0A125YVB9)
  (2R)-3-phosphoglycerate + ATP = (2R)-3-phospho-glyceroyl phosphate + ADP [RHEA:14801]
Step 5 of 5: pyruvate kinase (EC 2.7.1.40). Genes: PYKI (TGME49_256760, A0A125YPV4)
  pyruvate + ATP = phosphoenolpyruvate + ADP + H(+) [RHEA:18157]

Not placed at a step:
Other members. Genes: TGME49_281400 (S8F3K1), TGME49_268860 (A0A125YK06), TGME49_268850 (A0A125YLV5), PYKII (TGME49_299070, A0A125YUJ7)
